Glycerol degradation via glycerol kinase pathway in Steatornis caripensis

Class: Polyol metabolism. Proteins placed by automatic annotation (unreviewed entries).

Other members. Genes: Gk (STECAR_R02962, A0A7K6W341)
